Organism: Streptomyces broussonetiae. Proteins placed by automatic annotation (unreviewed entries).

Sub-pathway: L-glutamate from L-proline
Step 1 of 2: proline dehydrogenase (EC 1.5.5.2). Genes: GQF42_30310 (A0A6I6NAP9)
  L-proline + a quinone = (S)-1-pyrroline-5-carboxylate + a quinol + H(+) [RHEA:23784]
Step 2 of 2: L-glutamate gamma-semialdehyde dehydrogenase (EC 1.2.1.88). Genes: pruA (GQF42_30315, A0A6I6N915)
  L-glutamate 5-semialdehyde + NAD(+) + H2O = L-glutamate + NADH + 2 H(+) [RHEA:30235]

Pathway: L-proline degradation into L-glutamate (amino-acid degradation) in Streptomyces broussonetiae.
